Organism: Arabidopsis thaliana
Source: MapMan bin assignment (MapMan store resource 532)

Genes assigned to this bin (4):
CKB1, CKB2, CKB3, CKB4

MapMan bin: Protein modification > phosphorylation > CMGC protein kinase superfamily > CK-II protein kinase heterodimer > regulatory subunit beta
Identifier: 18.4.3.9.2
Parent bin: Protein modification > phosphorylation > CMGC protein kinase superfamily > CK-II protein kinase heterodimer
